Xylan degradation in Chitinophaga polysaccharea

Class: Glycan degradation. Proteins placed by automatic annotation (unreviewed entries).

Other members. Genes: FHW36_105462 (A0A561PPJ1)
